# RNA processing > RNA surveillance > exosome complex

Organism: Zea mays
Source: MapMan bin assignment (PLAZA 5.0)

RNA processing > RNA surveillance > exosome complex > EXO9 core complex (19):
LOC100856959, Zm00001eb145610, Zm00001eb055780, Zm00001eb179450, LOC100216860, LOC100282327, Zm00001eb277640, LOC100282437, Zm00001eb359590, LOC103626486, LOC103638336, LOC100193137, LOC100281965, LOC100280057, Zm00001eb070930, LOC103651400, LOC100192964, LOC100382718, LOC100384304

RNA processing > RNA surveillance > exosome complex > associated co-factor activities (24):
LOC100383871, LOC100282695, LOC100192788, LOC103638180, LOC100383056, LOC103642014, LOC103651371, LOC103634889, LOC103630731, Zm00001eb141950, LOC103633224, LOC103638749, LOC103642577, Zm00001eb239270, Zm00001eb383790, Zm00001eb051390, LOC103645758, Zm00001eb370840, LOC103649701, LOC100194408, LOC103650933, LOC103644768, Zm00001eb036230, LOC100384536

Identifier: 16.4.1
Parent bin: RNA processing > RNA surveillance
Child terms with annotated genes: RNA processing > RNA surveillance > exosome complex > EXO9 core complex (19); RNA processing > RNA surveillance > exosome complex > associated co-factor activities (24)
